Metabolism of water-soluble vitamins and cofactors

Organism: Gallus gallus
Source: Reactome R-GGA-196849; GO: water-soluble vitamin biosynthetic process (GO:0042364)

Inferred computationally, by protein orthology, from the curated human pathway; names of forms and residue numbers follow that pathway's proteins.

Parent pathway: Metabolism of vitamins and cofactors
Sub-pathways:
- Cobalamin (Cbl, vitamin B12) transport and metabolism
- Nicotinate metabolism
- Vitamin C (ascorbate) metabolism
- Vitamin B5 (pantothenate) metabolism
- Biotin transport and metabolism
- Vitamin B6 activation to pyridoxal phosphate
- Molybdenum cofactor biosynthesis
- Metabolism of folate and pterines
- Vitamin B1 (thiamin) metabolism
- Vitamin B2 (riboflavin) metabolism

Genes (sub-pathways included) (94): AASDHPPT, ABCC1, ABCD4, ACACA, ACACB, ACP5, ALDH1L2, AOX1, APOA1BP, BST1, BTD, CBLIF, CD38, COASY, CYB5A, DCAKD, DHFR, ENPP1, FASN, FLAD1, FOLR1, FOLR3, FPGS, GPHN, GSTO2, HLCS, LMBRD1, LOC107056139, LOC430303, MCCC1, MCCC2, MMAA, MMAB, MMACHC, MMADHC, MOCOS, MOCS1, MOCS3, MTHFD1, MTHFD1L, MTHFD2, MTHFD2L, MTHFR, MTHFS, MTR, MTRR, MUT, NADK, NADK2, NADSYN1, NAMPTP1, NAPRT, NAXD, NFS1, NMNAT1, NMNAT2, NMNAT3, NMRK1, NMRK2, NT5E, NUDT12, PANK2, PANK4, PCCA, PCCB, PDXK, PDZD11, PNPO, PPCDC, PPCS, QPRT, RFK, RNLS, SHMT1, SLC19A1, SLC19A2, SLC22A13, SLC23A1, SLC25A16, SLC25A19, SLC25A32, SLC25A42, SLC25A51, SLC2A1, SLC2A14, SLC46A1, SLC52A3, SLC5A6, SLC5A8, SVCT2, TCN2, THT2L, TPK1, VNN2